Organism: Rhizoctonia solani AG-1 IB. Proteins placed by automatic annotation (unreviewed entries).

Sub-pathway: (S)-malate from isocitrate
Step 2 of 2: malate synthase (EC 2.3.3.9). Genes: Mls1 (RSOLAG1IB_06511, A0A0B7F6G3)
  glyoxylate + acetyl-CoA + H2O = (S)-malate + CoA + H(+) [RHEA:18181]

Pathway: glyoxylate cycle (carbohydrate metabolism) in Rhizoctonia solani AG-1 IB.
